Tyrosine, Tryptophan, and Phenylalanine Metabolism in Coprobacter secundus 177
Subsystem of EMBL GEMs Coprobacter secundus 177, a genome-scale metabolic model of Coprobacter secundus 177. It holds 23 reactions and 27 genes.
The model file names no subsystems; reactions are grouped by the subsystem or pathway that their identifiers have in BiGG, VMH, KEGG or MetaCyc, so a group may be only a fragment of its pathway.

1. 3-deoxy-D-arabino-heptulosonate 7-phosphate synthetase, EC 2.5.1.54
   D-Erythrose 4-phosphate + H2O + Phosphoenolpyruvate => 2-Dehydro-3-deoxy-D-arabino-heptonate 7-phosphate + Phosphate  (cytosol)
   Genes: WP_087880360.1

2. 3-dehydroquinate synthase, EC 4.2.3.4
   2-Dehydro-3-deoxy-D-arabino-heptonate 7-phosphate => 3-Dehydroquinate + Phosphate  (cytosol)
   Genes: WP_044224497.1 or WP_044226861.1

3. 3-dehydroquinate dehydratase, irreversible, EC 4.2.1.10
   3-Dehydroquinate => 3-Dehydroshikimate + H2O  (cytosol)
   Genes: WP_021929801.1

4. Shikimate dehydrogenase, EC 1.1.1.282
   3-Dehydroshikimate + H+ + Nicotinamide adenine dinucleotide phosphate - reduced <=> Nicotinamide adenine dinucleotide phosphate + Shikimate  (cytosol)
   Genes: WP_044230874.1 or WP_044230971.1

5. Shikimate kinase, EC 2.7.1.71
   ATP + Shikimate => ADP + H+ + Shikimate 5-phosphate  (cytosol)
   Genes: WP_044226861.1

6. 3-phosphoshikimate 1-carboxyvinyltransferase, EC 2.5.1.19
   Phosphoenolpyruvate + Shikimate 5-phosphate <=> 5-O-(1-Carboxyvinyl)-3-phosphoshikimate + Phosphate  (cytosol)
   Genes: WP_044225922.1

7. Chorismate synthase, EC 4.2.3.5
   5-O-(1-Carboxyvinyl)-3-phosphoshikimate => Chorismate + Phosphate  (cytosol)
   Genes: WP_021930590.1

8. Anthranilate synthase, EC 4.1.3.27
   Chorismate + L-Glutamine => Anthranilate + L-Glutamate + H+ + Pyruvate  (cytosol)
   Genes: WP_021930290.1 or WP_044224838.1 or WP_044225979.1

9. Anthranilate phosphoribosyltransferase, EC 2.4.2.18
   Anthranilate + 5-Phospho-alpha-D-ribose 1-diphosphate => Diphosphate + N-(5-Phospho-D-ribosyl)anthranilate  (cytosol)
   Genes: WP_021930290.1 or WP_044224838.1 or WP_044224840.1

10. Phosphoribosylanthranilate isomerase (irreversible), EC 5.3.1.24
   N-(5-Phospho-D-ribosyl)anthranilate => 1-(2-Carboxyphenylamino)-1-deoxy-D-ribulose 5-phosphate  (cytosol)
   Genes: WP_044224843.1

11. Indole-3-glycerol-phosphate synthase, EC 4.1.1.48
   1-(2-Carboxyphenylamino)-1-deoxy-D-ribulose 5-phosphate + H+ => C'-(3-Indolyl)-glycerol 3-phosphate + CO2 + H2O  (cytosol)
   Genes: WP_021930292.1

12. Tryptophan synthase (indoleglycerol phosphate), EC 4.2.1.20
   C'-(3-Indolyl)-glycerol 3-phosphate + L-Serine => Glyceraldehyde 3-phosphate + H2O + L-Tryptophan  (cytosol)
   Genes: WP_021930294.1 or (WP_021930294.1 and WP_044224834.1) or (WP_021930294.1 and WP_044230898.1)

13. Tryptophan synthase (indoleglycerol phosphate), EC 4.2.1.20
   C'-(3-Indolyl)-glycerol 3-phosphate => Glyceraldehyde 3-phosphate + Indole  (cytosol)
   Genes: WP_021930294.1

14. Tryptophan synthase (indole), EC 4.2.1.20
   Indole + L-Serine => H2O + L-Tryptophan  (cytosol)
   Genes: WP_044224834.1 or WP_044230898.1

15. Phenylalanine transaminase, EC 2.6.1.9
   2-Oxoglutarate + L-Phenylalanine <=> L-Glutamate + Phenylpyruvate  (cytosol)
   Genes: WP_044224567.1 or WP_044227731.1 or WP_044228835.1 or WP_044230556.1

16. Tyrosine transaminase, EC 2.6.1.1, 2.6.1.5, 2.6.1.57
   2-Oxoglutarate + L-Tyrosine <=> 3-(4-Hydroxyphenyl)pyruvate + L-Glutamate  (cytosol)
   Genes: WP_044224567.1 or WP_044227731.1 or WP_044228835.1 or WP_044230556.1

17. Indolepyruvate ferredoxin oxidoreductase (hydroxyphenylpyvurate)
   3-(4-Hydroxyphenyl)pyruvate + Coenzyme A + Ferredoxin (oxidized form 4:2) <=> CO2 + H+ + 4 Hydroxyphenylacetyl CoA C29H42N7O18P3S + Ferredoxin (reduced form 4:2)  (cytosol)
   Genes: WP_021931302.1 and WP_021931304.1 and WP_044230255.1 and WP_044230257.1

18. Indolepyruvate ferredoxin oxidoreductase (phenylpyvurate)
   Coenzyme A + Phenylpyruvate + Ferredoxin (oxidized form 4:2) <=> CO2 + H+ + Phenylacetyl-CoA + Ferredoxin (reduced form 4:2)  (cytosol)
   Genes: WP_021931302.1 and WP_021931304.1 and WP_044230255.1 and WP_044230257.1

19. Indolepyruvate ferredoxin oxidoreductase
   Coenzyme A + Indolepyruvate + Ferredoxin (oxidized form 4:2) <=> CO2 + H+ + Ferredoxin (reduced form 4:2) + S-2-(indol-3-yl)acetyl-CoA  (cytosol)
   Genes: WP_021931302.1 and WP_021931304.1 and WP_044230255.1 and WP_044230257.1

20. Chorismate mutase, EC 5.4.99.5
   Chorismate => Prephenate  (cytosol)
   Genes: WP_044230554.1 or WP_044230557.1 or WP_087880360.1

21. Prephenate dehydrogenase, EC 1.3.1.12
   Nicotinamide adenine dinucleotide + Prephenate => 3-(4-Hydroxyphenyl)pyruvate + CO2 + Nicotinamide adenine dinucleotide - reduced  (cytosol)
   Genes: WP_044230554.1

22. Prephenate dehydratase, EC 4.2.1.91
   H+ + Prephenate => CO2 + H2O + Phenylpyruvate  (cytosol)
   Genes: WP_044230557.1

23. Indole 3 pyruvate decarboxylase, EC 4.1.1.74
   H+ + Indolepyruvate <=> CO2 + Indole 3 acetaldehyde  (cytosol)